Glycine, serine, alanine, and threonine metabolism in Marinimicrobium agarilyticum DSM 16975
Subsystem of EMBL GEMs Marinimicrobium agarilyticum DSM 16975, a genome-scale metabolic model of Marinimicrobium agarilyticum DSM 16975. It holds 4 reactions and 3 genes.
The model file names no subsystems; reactions are grouped by the subsystem or pathway that their identifiers have in BiGG, VMH, KEGG or MetaCyc, so a group may be only a fragment of its pathway.

- L-2-Amino-3-oxobutanoate + Coenzyme A -> Acetyl-CoA + Glycine in the cytosol. Glycine C acetyltransferase  irreversible (EC 2.3.1.37), encoded by WP_084645868.1.
- L-Homoserine + Nicotinamide adenine dinucleotide <-> L-Aspartate 4-semialdehyde + H+ + Nicotinamide adenine dinucleotide - reduced in the cytosol. HSDx (EC 1.1.1.3), encoded by WP_027329153.1.
- L-Allo-threonine -> Acetaldehyde + Glycine in the cytosol. L-allo-Threonine Aldolase (EC 4.1.2.5), encoded by WP_027328465.1.
- L-Threonine -> Acetaldehyde + Glycine in the cytosol. Threonine aldolase (EC 4.1.2.5), encoded by WP_027328465.1.